Lipoprotein biosynthesis (diacylglyceryl transfer) in Kosakonia arachidis

Class: Protein modification. Proteins placed by automatic annotation (unreviewed entries).

Member: phosphatidylglycerol--prolipoprotein diacylglyceryl transferase (EC 2.5.1.145). Genes: lgt (SAMN05192562_102265, A0A1I7B3Y1)
  L-cysteinyl-[prolipoprotein] + a 1,2-diacyl-sn-glycero-3-phospho-(1'-sn-glycerol) = an S-1,2-diacyl-sn-glyceryl-L-cysteinyl-[prolipoprotein] + sn-glycerol 1-phosphate + H(+) [RHEA:56712]
